# Biosynthesis of various other secondary metabolites - Streptomyces deccanensis
KEGG pathway sdec00997
Organism: Streptomyces deccanensis (Prokaryotes > Bacteria > Actinomycetota > Streptomyces)
Projected from a reference pathway through KEGG orthologs, so not all of it need apply to this organism.
Class: Metabolism > Biosynthesis of other secondary metabolites

## Grixazone biosynthesis, aspartate 4-semialdehyde => grixazone B (module M00905, partly present)
(1) L-Aspartate 4-semialdehyde => 2-Amino-4,5-dihydroxy-6-oxo-7-(phosphooxy)heptanoate. 2-Amino-4,5-dihydroxy-6-oxo-7-(phosphooxy)heptanoate <=> Glycerone phosphate + L-Aspartate 4-semialdehyde (R10673, EC 4.1.2.56). Catalysed by 2-amino-4,5-dihydroxy-6-oxo-7-(phosphooxy)heptanoate synthase: L3078_11305.
(2) 2-Amino-4,5-dihydroxy-6-oxo-7-(phosphooxy)heptanoate => 3-Amino-4-hydroxybenzoate. 2-Amino-4,5-dihydroxy-6-oxo-7-(phosphooxy)heptanoate <=> 3-Amino-4-hydroxybenzoate + Orthophosphate + 2 H2O (R10469, EC 4.1.99.20). Catalysed by 3-amino-4-hydroxybenzoic acid synthase: L3078_11310.
(3) 3-Amino-4-hydroxybenzoate => Grixazone B. Reaction R10720. No gene is listed for this step.

## Further reactions
* O-Phospho-L-serine => N-[(2S)-2-Amino-2-carboxyethyl]-L-glutamate. O-Phospho-L-serine + L-Glutamate <=> N-[(2S)-2-Amino-2-carboxyethyl]-L-glutamate + Orthophosphate (R11705, EC 2.5.1.140). Catalysed by N-(2-amino-2-carboxyethyl)-L-glutamate synthase: sbnA (L3078_17260), sbnA (L3078_35780).
